Gut microbiome atlas model msp_1189: Reactions with no subsystem (part 2 of 2)
Organism: unclassified Clostridiales 2 (metagenomic species pangenome msp_1189)
347 reactions.

173. murein D,D-carboxypeptidase (murein5p5p) (periplasm) (rxn08892), EC 3.4.16.4
   H2O + two linked disacharide pentapeptide murein units (uncrosslinked, middle of chain) <-> D-Alanine + two linked disacharide pentapeptide and tetrapeptide murein units (uncrosslinked, middle of chain)  (cytosol)

174. murein D,D-carboxypeptidase (murein5p4p) (periplasm) (rxn08893), EC 3.4.16.4
   H2O + two linked disacharide pentapeptide and tetrapeptide murein units (uncrosslinked, middle of chain) <-> D-Alanine + two linked disacharide tetrapeptide murein units (uncrosslinked, middle of chain)  (cytosol)

175. murein D,D-carboxypeptidase (murein5p3p) (periplasm) (rxn08894), EC 3.4.16.4
   H2O + two linked disacharide pentapeptide and tripeptide murein units (uncrosslinked, middle of chain) <-> D-Alanine + two linked disacharide tetrapeptide and tripeptide murein units (uncrosslinked, middle of chain)  (cytosol)

176. murein L,D-carboxypeptidase (murein4p4p) (periplasm) (rxn08927), EC 3.4.17.13
   H2O + two linked disacharide tetrapeptide murein units (uncrosslinked, middle of chain) <-> D-Alanine + two linked disacharide tetrapeptide and tripeptide murein units (uncrosslinked, middle of chain)  (cytosol)

177. murein L,D-carboxypeptidase (murein4p3p) (periplasm) (rxn08929), EC 3.4.17.13
   H2O + two linked disacharide tetrapeptide and tripeptide murein units (uncrosslinked, middle of chain) <-> D-Alanine + two linked disacharide tripeptide murein units (uncrosslinked, middle of chain)  (cytosol)

178. murein D,D-endopeptidase (murein5px4p) (periplasm) (rxn08897)
   H2O + two disacharide linked murein units, pentapeptide crosslinked tetrapeptide (A2pm->D-ala) (middle of chain) <-> two linked disacharide pentapeptide and tetrapeptide murein units (uncrosslinked, middle of chain)  (cytosol)

179. D-xylulose-5-phosphate:thiamin diphosphate (rxn04676), EC 2.2.1.1, 2.2.1.3
   TPP + D-Xylulose5-phosphate <-> Glyceraldehyde3-phosphate + 2-(1,2-Dihydroxyethyl)-TPP  (cytosol)

180. D-Sedoheptulose-7-phosphate:thiamin diphosphate (rxn04678), EC 2.2.1.1
   TPP + Sedoheptulose7-phosphate <-> ribose-5-phosphate + 2-(1,2-Dihydroxyethyl)-TPP  (cytosol)

181. L-iditol:NAD+ 2-oxidoreductase (rxn04943), EC 1.1.1.14
   NADH + H+ + L-Sorbose -> NAD + L-Iditol  (cytosol)

182. 5'-ribonucleotide phosphohydrolase (rxn05050), EC 3.1.3.5
   H2O + 5'-Ribonucleotide -> Phosphate + H+ + Ribonucleoside  (cytosol)

183. FACOAL140(ISO) (rxn05247), EC 6.2.1.3
   ATP + CoA + H+ + fa1 -> PPi + AMP + fa1coa  (cytosol)

184. FACOAL150(anteiso) (rxn05248), EC 6.2.1.3
   ATP + CoA + H+ + fa4 -> PPi + AMP + fa4coa  (cytosol)

185. FACOAL150(ISO) (rxn05249), EC 6.2.1.3
   ATP + CoA + H+ + fa3 -> PPi + AMP + fa3coa  (cytosol)

186. FACOAL160(ISO) (rxn05250), EC 6.2.1.3
   ATP + CoA + H+ + fa6 -> PPi + AMP + fa6coa  (cytosol)

187. FACOAL170(anteiso) (rxn05251), EC 6.2.1.3
   ATP + CoA + H+ + fa12 -> PPi + AMP + fa12coa  (cytosol)

188. FACOAL170(ISO) (rxn05252), EC 6.2.1.3
   ATP + CoA + H+ + fa11 -> PPi + AMP + fa11coa  (cytosol)

189. Chloride:hydrogen-peroxide oxidoreductase (rxn05762), EC 1.11.1.10
   H2O2 + 2 Cl- + 2 RH <-> 2 H2O + 2 RCl  (cytosol)

190. Secondary_alcohol:NAD+ oxidoreductase (rxn05872), EC 1.1.1.1
   NADH + H+ + Ketone -> NAD + Secondary alcohol  (cytosol)

191. Orthophosphoric-monoester phosphohydrolase (alkaline optimum) (rxn05874), EC 3.1.3.1, 3.1.3.2
   H2O + Phosphate monoester -> Phosphate + Alcohol + H+  (cytosol)

192. triacylglycerol acylhydrolase (rxn05990), EC 3.1.1.3, 3.1.1.34, 3.1.1.79
   H2O + Triglyceride -> Carboxylic acid + H+ + 1,2-Diacyl-sn-glycerol  (cytosol)

193. 1,2-Diacyl-sn-glycerol acylhydrolase (rxn06218), EC 3.1.1.3
   H2O + 1,2-Diacyl-sn-glycerol -> Carboxylic acid + H+ + 2-Glyceride  (cytosol)

194. acyl-[acyl-carrier-protein]:NAD+ oxidoreductase (rxn05994), EC 1.3.1.9
   NADH + H+ + trans-2,3-Dehydroacyl-[acyl-carrier protein] -> NAD + Acyl-[acyl-carrier protein]  (cytosol)

195. Acyl-[acyl-carrier protein]:NADP+ oxidoreductase (A-specific) (rxn05995), EC 1.3.1.10, 1.3.1.39
   NADPH + H+ + trans-2,3-Dehydroacyl-[acyl-carrier protein] -> NADP + Acyl-[acyl-carrier protein]  (cytosol)

196. NADH:ubiquinone oxidoreductase (rxn06108), EC 1.6.5.3
   NADH + H+ + Q -> NAD + QH2  (cytosol)

197. rxn06285, EC 2.1.1.72
   S-Adenosyl-L-methionine + DNA adenine -> S-Adenosyl-homocysteine + H+ + DNA 6-methylaminopurine  (cytosol)

198. tRNA-uridine uracilmutase (rxn06298), EC 5.4.99.12
   tRNA uridine -> tRNA pseudouridine  (cytosol)

199. alpha-L-fucoside fucohydrolase (rxn06328), EC 3.2.1.51
   H2O + alpha-L-Fucoside -> Alcohol + L-Fucose  (cytosol)

200. (3R)-3-Hydroxyacyl-CoA hydro-lyase (rxn06347), EC 4.2.1.17
   (R)-3-Hydroxyacyl-CoA <-> H2O + cis-2,3-Dehydroacyl-CoA  (cytosol)

201. rxn06394, EC 3.2.1.18
   H2O + GM3 -> Neu5Ac + LacCer  (cytosol)

202. 5,10-Methylenetetrahydrofolate:tRNA-UpsiC (rxn06459), EC 2.1.1.74
   5-10-Methylenetetrahydrofolate + FADH2 + tRNA UpsiC -> FAD + Tetrahydrofolate + tRNA TpsiC  (cytosol)

203. tRNA-guanine:queuine tRNA-ribosyltransferase (rxn06485), EC 2.4.2.29
   Base Q + tRNA guanine -> H+ + Guanine + tRNA queuine  (cytosol)

204. (S)-2-haloacid halidohydrolase (rxn06500), EC 3.8.1.2, 3.8.1.10
   H2O + (S)-2-Haloacid <-> 2 H+ + Halide + (R)-2-Hydroxyacid  (cytosol)

205. UDPglucose:poly(glycerol-phosphate) alpha-D-glucosyltransferase (rxn06565), EC 2.4.1.52
   UDP-glucose + (Glycerophosphate)n <-> UDP + alpha-D-Glucosylpoly(glycerol phosphate)  (cytosol)

206. S-(2-Hydroxyacyl)glutathione hydrolase (rxn06584), EC 3.1.2.6
   H2O + S-(2-Hydroxyacyl)glutathione -> GSH + 2-Hydroxy carboxylate  (cytosol)

207. arsenate reductase (rxn08171), EC 1.20.4.1
   2 GSH + 2 H+ + Arsenate <-> H2O + Oxidized glutathione + Arsenite  (cytosol)

208. Aminoacyl-tRNA aminoacylhydrolase (rxn06624), EC 3.1.1.29
   H2O + N-Substituted aminoacyl-tRNA -> H+ + tRNA + N-Substituted amino acid  (cytosol)

209. Digalactosyl-diacylglycerol galactohydrolase (rxn06701), EC 3.2.1.22
   H2O + DGDG -> Galactose + MGDG  (cytosol)

210. UDP-N-acetyl-D-glucosamine:N-acetyl-D-glucosaminyl diphosphodolichol (rxn06709), EC 2.4.1.141
   UDP-N-acetylglucosamine + N-Acetyl-D-glucosaminyldiphosphodolichol <-> UDP + Chitobiosyldiphosphodolichol  (cytosol)

211. Biotin:apo-[acetyl-CoA:carbondioxide ligase (ADP-forming)] ligase (rxn06726), EC 6.3.4.15
   ATP + H+ + BIOT + Apo-[acetyl-CoA carboxylase] -> PPi + AMP + Holo-[acetyl-CoA carboxylase]  (cytosol)

212. rxn06760, EC 3.2.1.18
   H2O + GD1a -> Neu5Ac + GM1  (cytosol)

213. D-Galactosyl-N-acetyl-D-galactosaminyl-(N-acetylneuraminyl)-D- (rxn06751), EC 3.2.1.23
   H2O + GM1 -> Galactose + GM2  (cytosol)

214. rxn06752, EC 3.2.1.18
   H2O + GM2 -> Neu5Ac + GA2  (cytosol)

215. Formate acetyltransferase-glycine (rxn06768), EC 1.97.1.4
   S-Adenosyl-L-methionine + Dihydroflavodoxin + [Formate C-acetyltransferase]-glycine <-> L-Methionine + 5'-Deoxyadenosine + Flavodoxin semiquinone + [Formate C-acetyltransferase]-glycin-2-yl radical  (cytosol)

216. Cyanoglycoside glucohydrolase (rxn06823), EC 3.2.1.21
   H2O + Cyanoglycoside -> D-Glucose + Cyanohydrin  (cytosol)

217. rxn06889, EC 1.1.1.1
   cis-3-Chloro-2-propene-1-ol -> 2 H+ + cis-3-Chloroallyl aldehyde  (cytosol)

218. Formyl-L-methionyl peptide amidohydrolase (rxn06947), EC 3.5.1.88
   H2O + Formyl-L-methionyl peptide <-> Formate + H+ + Methionyl peptide  (cytosol)

219. rubredoxin:superoxide oxidoreductase (rxn06958), EC 1.15.1.2
   2 H+ + O2- + Reduced rubredoxin <-> H2O2 + Oxidized rubredoxin  (cytosol)

220. rxn07056, EC 3.5.1.1, 3.5.1.2, 3.5.1.3, 3.5.1.4, 3.5.1.5, 3.5.1.6, 3.5.1.12, 3.5.1.19, 3.5.1.20, 3.5.1.29, 3.5.1.30, 3.5.1.35, 3.5.1.38, 3.5.1.42, 3.5.1.43, 3.5.1.44
   H2O + Amide -> NH3 + Carboxylic acid  (cytosol)

221. rxn07059, EC 3.5.3.5, 3.5.3.6, 3.5.3.9, 3.5.3.12, 3.5.3.13
   NH3 + Amide -> H2O + H+ + Amidines  (cytosol)

222. NADH:quinone oxidoreductase (rxn07251), EC 1.6.5.2
   NADH + H+ + Chinone -> NAD + Quinol  (cytosol)

223. FAD AMP-lyase (cyclic-FMN-forming) (rxn07452), EC 4.6.1.15
   AMP + Riboflavin cyclic-4',5'-phosphate -> FAD  (cytosol)

224. rxn07846, EC 4.6.1.-
   2 GTP <-> 2 PPi + cdiGMP  (cytosol)

225. 3-oxoacyl-[acyl-carrier-protein] reductase (n-C12:1) (rxn07987), EC 1.1.1.100
   NADPH + H+ + 3-oxo-cis-dodec-5-enoyl-[acyl-carrier protein] -> NADP + (R)-3-hydroxy-cis-dodec-5-enoyl-[acyl-carrier protein]  (cytosol)

226. 3-oxoacyl-[acyl-carrier-protein] reductase (n-C14:1) (rxn07989), EC 1.1.1.100
   NADPH + H+ + 3-oxo-cis-myristol-7-eoyl-[acyl-carrier protein] -> NADP + (R)-3-hydroxy-cis-myristol-7-eoyl-[acyl-carrier protein]  (cytosol)

227. 3-oxoacyl-[acyl-carrier-protein] reductase (n-C16:1) (rxn07991), EC 1.1.1.100
   NADPH + H+ + 3-oxo-cis-palm-9-eoyl-[acyl-carrier protein] -> NADP + (R)-3-hydroxy-cis-palm-9-eoyl-[acyl-carrier protein]  (cytosol)

228. 3-oxoacyl-[acyl-carrier-protein] reductase (n-C18:0) (rxn07992), EC 1.1.1.100
   NADPH + H+ + 3-Oxooctadecanoyl-[acyl-carrier protein] -> NADP + R-3-Hydroxyoctadecanoyl-acyl-carrierprotein-  (cytosol)

229. 3-oxoacyl-[acyl-carrier-protein] reductase (n-C18:1) (rxn07993), EC 1.1.1.100
   NADPH + H+ + 3-oxo-cis-vacc-11-enoyl-[acyl-carrier protein] -> NADP + (R)-3-hydroxy-cis-vacc-11-enoyl-[acyl-carrier protein]  (cytosol)

230. 3-oxoacyl-[acyl-carrier-protein] reductase (n-C4:0) (rxn07994), EC 1.1.1.100
   NADPH + H+ + Acetoacetyl-ACP -> NADP + (R)-3-Hydroxyacyl-[acyl-carrier protein]  (cytosol)

231. diacylglycerol kinase (n-C12:0) (rxn08294), EC 2.7.1.107
   ATP + 1,2-Diacyl-sn-glycerol didodecanoyl -> ADP + 1,2-didodecanoyl-sn-glycerol 3-phosphate  (cytosol)

232. diacylglycerol kinase (n-C14:0) (rxn08295), EC 2.7.1.107
   ATP + 1,2-Diacyl-sn-glycerol ditetradecanoyl -> ADP + 1,2-ditetradecanoyl-sn-glycerol 3-phosphate  (cytosol)

233. diacylglycerol kinase (n-C14:1) (rxn08296), EC 2.7.1.107
   ATP + 1,2-Diacyl-sn-glycerol ditetradec-7-enoyl -> ADP + 1,2-ditetradec-7-enoyl-sn-glycerol 3-phosphate  (cytosol)

234. diacylglycerol kinase (n-C16:0) (rxn08297), EC 2.7.1.107
   ATP + 1,2-Diacyl-sn-glycerol dihexadecanoyl -> ADP + 1,2-dihexadecanoyl-sn-glycerol 3-phosphate  (cytosol)

235. diacylglycerol kinase (n-C16:1) (rxn08298), EC 2.7.1.107
   ATP + 1,2-Diacyl-sn-glycerol dihexadec-9-enoyl -> ADP + 1,2-dihexadec-9-enoyl-sn-glycerol 3-phosphate  (cytosol)

236. diacylglycerol kinase (n-C18:0) (rxn08299), EC 2.7.1.107
   ATP + 1,2-Diacyl-sn-glycerol dioctadecanoyl -> ADP + 1,2-dioctadecanoyl-sn-glycerol 3-phosphate  (cytosol)

237. diacylglycerol kinase (n-C18:1) (rxn08300), EC 2.7.1.107
   ATP + 1,2-Diacyl-sn-glycerol dioctadec-11-enoyl -> ADP + 1,2-dioctadec-11-enoyl-sn-glycerol 3-phosphate  (cytosol)

238. enoyl-[acyl-carrier-protein] reductase (NADH) (n-C12:1) (rxn08386), EC 1.3.1.9
   NADH + H+ + trans-3-cis-5-dodecenoyl-[acyl-carrier protein] -> NAD + cis-dodec-5-enoyl-[acyl-carrier protein]  (cytosol)

239. enoyl-[acyl-carrier-protein] reductase (NADPH) (n-C12:1) (rxn08387), EC 1.3.1.10
   NADPH + H+ + trans-3-cis-5-dodecenoyl-[acyl-carrier protein] -> NADP + cis-dodec-5-enoyl-[acyl-carrier protein]  (cytosol)

240. enoyl-[acyl-carrier-protein] reductase (NADH) (n-C14:1) (rxn08390), EC 1.3.1.9
   NADH + H+ + trans-3-cis-7-myristoleoyl-[acyl-carrier protein] -> NAD + Tetradecenoyl-ACP  (cytosol)

241. fatty-acyl-ACP hydrolase (rxn08435), EC 3.1.2.14
   H2O + Tetradecenoyl-ACP -> H+ + ACP + tetradecenoate  (cytosol)

242. fatty-acid-CoA ligase (tetradecenoate transport via vectoral Co-A coupling) (rxn08451), EC 6.2.1.3
   ATP + CoA + H+ + tetradecenoate -> PPi + AMP + Tetradecenoyl-CoA  (cytosol)

243. enoyl-[acyl-carrier-protein] reductase (NADPH) (n-C14:1) (rxn08391), EC 1.3.1.10
   NADPH + H+ + trans-3-cis-7-myristoleoyl-[acyl-carrier protein] -> NADP + Tetradecenoyl-ACP  (cytosol)

244. enoyl-[acyl-carrier-protein] reductase (NADH) (n-C16:1) (rxn08394), EC 1.3.1.9
   NADH + H+ + trans-3-cis-9-palmitoleoyl-[acyl-carrier protein] -> NAD + Hexadecenoyl-ACP  (cytosol)

245. fatty-acyl-ACP hydrolase (rxn08437), EC 3.1.2.14
   H2O + Hexadecenoyl-ACP -> H+ + ACP + hexadecenoate  (cytosol)

246. fatty-acid-CoA ligase (hexadecenoate transport via vectoral Co-A coupling) (rxn08453), EC 6.2.1.3
   ATP + CoA + H+ + hexadecenoate -> PPi + AMP + Hexadecenoyl-CoA  (cytosol)

247. enoyl-[acyl-carrier-protein] reductase (NADPH) (n-C16:1) (rxn08395), EC 1.3.1.10
   NADPH + H+ + trans-3-cis-9-palmitoleoyl-[acyl-carrier protein] -> NADP + Hexadecenoyl-ACP  (cytosol)

248. enoyl-[acyl-carrier-protein] reductase (NADH) (n-C18:0) (rxn08396), EC 1.3.1.9
   NADH + H+ + trans-octadec-2-enoyl-[acyl-carrier protein] -> NAD + Octadecanoyl-ACP  (cytosol)

249. enoyl-[acyl-carrier-protein] reductase (NADPH) (n-C18:0) (rxn08397), EC 1.3.1.10
   NADPH + H+ + trans-octadec-2-enoyl-[acyl-carrier protein] -> NADP + Octadecanoyl-ACP  (cytosol)

250. enoyl-[acyl-carrier-protein] reductase (NADH) (n-C18:1) (rxn08398), EC 1.3.1.9
   NADH + H+ + trans-3-cis-11-vacceoyl-[acyl-carrier protein] -> NAD + Octadecenoyl-ACP  (cytosol)

251. fatty-acyl-ACP hydrolase (rxn09455), EC 3.1.2.14
   H2O + Octadecenoyl-ACP -> H+ + ACP + octadecenoate  (cytosol)

252. fatty-acid-CoA ligase (octadecenoate transport via vectoral Co-A coupling) (rxn08455), EC 6.2.1.3
   ATP + CoA + H+ + octadecenoate -> PPi + AMP + Octadecenoyl-CoA  (cytosol)

253. enoyl-[acyl-carrier-protein] reductase (NADPH) (n-C18:1) (rxn08399), EC 1.3.1.10
   NADPH + H+ + trans-3-cis-11-vacceoyl-[acyl-carrier protein] -> NADP + Octadecenoyl-ACP  (cytosol)

254. 3-hydroxyacyl-CoA dehydratase (3-hydroxyoctadecanoyl-CoA) (rxn08413), EC 4.2.1.17
   H2O + (2E)-Octadecenoyl-CoA -> (S)-3-Hydroxyoctadecanoyl-CoA  (cytosol)

255. 3-hydroxyacyl-CoA dehydrogenase (3-oxooctadecanoyl-CoA) (rxn08700), EC 1.1.1.35
   NAD + (S)-3-Hydroxyoctadecanoyl-CoA <-> NADH + H+ + 3-Oxostearoyl-CoA  (cytosol)

256. fatty-acid-CoA ligase (decanoate transport via vectoral Co-A coupling) (rxn08448), EC 6.2.1.3
   ATP + CoA + H+ + Decanoate -> PPi + AMP + Decanoyl-CoA  (cytosol)

257. fatty-acid-CoA ligase (dodecanoate transport via vectoral Co-A coupling) (rxn08449), EC 6.2.1.3
   ATP + CoA + H+ + ddca -> PPi + AMP + Lauroyl-CoA  (cytosol)

258. fatty-acid-CoA ligase (octadecanoate transport via vectoral Co-A coupling) (rxn08454), EC 6.2.1.3
   ATP + CoA + H+ + ocdca -> PPi + AMP + strcoa  (cytosol)

259. fatty-acid-CoA ligase (hexanoate transport via vectoral Co-A coupling) (rxn08456), EC 6.2.1.3
   ATP + CoA + H+ + Hexanoate -> PPi + AMP + Hexanoyl-CoA  (cytosol)

260. fatty-acid-CoA ligase (octanoate transport via vectoral Co-A coupling) (rxn08457), EC 6.2.1.3
   ATP + CoA + H+ + octanoate -> PPi + AMP + Octanoyl-CoA  (cytosol)

261. Glycerophosphodiester phosphodiesterase (Glycerophosphoserine) (rxn08668), EC 3.1.4.46
   H2O + Glycerophosphoserine -> L-Serine + Glycerol-3-phosphate  (cytosol)

262. Glycerophosphodiester phosphodiesterase (Glycerophosphoglycerol) (rxn08669), EC 3.1.4.46
   H2O + Glycerophosphoglycerol -> Glycerol-3-phosphate + Glycerol  (cytosol)

263. heptosyltransferase IV (LPS core synthesis) (rxn08713), EC 2.4.1.56
   ADP-L-glycero-D-manno-heptose + glucosyl-glucosyl-galactosyl-glucosyl-inner core oligosaccharide lipid A <-> ADP + core oligosaccharide lipid A  (cytosol)

264. Lysyl-tRNA synthetase (rxn08857), EC 6.1.1.6
   ATP + L-Lysine + H+ + tRNA(Lys) -> PPi + AMP + L-Lysine-tRNA (Lys)  (cytosol)

265. murein L,D-carboxypeptidase (murein5px4p) (periplasm) (rxn08926), EC 3.4.17.13
   H2O + two disacharide linked murein units, pentapeptide crosslinked tetrapeptide (A2pm->D-ala) (middle of chain) <-> Ala-Ala + two disacharide linked murein units, tripeptide crosslinked tetrapeptide (A2pm->D-ala) (middle of chain)  (cytosol)

266. murein L,D-carboxypeptidase (murein5p5p) (periplasm) (rxn08928), EC 3.4.17.13
   H2O + two linked disacharide pentapeptide murein units (uncrosslinked, middle of chain) <-> Ala-Ala + two linked disacharide pentapeptide and tripeptide murein units (uncrosslinked, middle of chain)  (cytosol)

267. murein L,D-carboxypeptidase (murein5px3p) (periplasm) (rxn08930), EC 3.4.17.13
   H2O + two disacharide linked murein units, pentapeptide corsslinked tripeptide (A2pm->A2pm) (middle of chain) <-> Ala-Ala + two disacharide linked murein units, tripeptide crosslinked tripeptide (A2pm->A2pm) (middle of chain)  (cytosol)

268. 5'-nucleotidase (dIMP) (rxn09010), EC 3.1.3.5
   H2O + dIMP -> Phosphate + H+ + Deoxyinosine  (cytosol)

269. Nucleoside triphosphate tripolyhydrolase (rxn09016), EC 3.1.5.1
   H2O + GTP -> H+ + Guanosine + Triphosphate  (cytosol)

270. UDP-N-acetyl-D-glucosamine pyrophosphohydrolase (periplasm) (rxn09341), EC 3.6.1.45
   H2O + UDP-N-acetylglucosamine -> UMP + N-Acetyl-D-glucosamine1-phosphate  (cytosol)

271. N-acetyl-D-glucosamine 1-phosphatase (periplasm) (rxn08038), EC 3.1.3.10
   H2O + N-Acetyl-D-glucosamine1-phosphate -> Phosphate + H+ + N-Acetyl-D-glucosamine  (cytosol)

272. UDPgalactose pyrophosphohydrolase (rxn09348), EC 3.6.1.45
   H2O + UDP-galactose -> UMP + D-Galactose 1-phosphate  (cytosol)

273. D-galactose 1-phosphatase (rxn08571), EC 3.1.3.10
   H2O + D-Galactose 1-phosphate -> Phosphate + H+ + Galactose  (cytosol)

274. UDP-D-glucuronate pyrophosphohydrolase (periplasm) (rxn09355), EC 3.6.1.45
   H2O + UDPglucuronate -> UMP + D-Glucuronate 1-phosphate  (cytosol)

275. L-sorbitol dehydrogenase (L-sorbose-producing) (rxn09395), EC 1.1.1.14
   NADH + H+ + L-Sorbose -> NAD + D-Gulitol  (cytosol)

276. 1,4-alpha-glucan branching enzyme (rxn09399), EC 2.4.1.18
   Amylose <-> Glycogen  (cytosol)

277. cpd00155 phosphorylase (rxn05740), EC 2.4.1.1
   Phosphate + H+ + Glycogen <-> Glucose-1-phosphate + glycogen(n-1)  (cytosol)

278. glycogen phosphorylase (rxn10363), EC 2.4.1.1
   Phosphate + H+ + branching glycogen <-> Glucose-1-phosphate + glycogen(n-1)branch  (cytosol)

279. glycogen synthase (ADPGlc) (rxn08615), EC 2.4.1.21
   ADPglucose + glycogen(n-1) <-> ADP + Glycogen  (cytosol)

280. 1,4-alpha-glucan branching enzyme (glycogen -> bglycogen) (rxn08605), EC 2.4.1.18
   Glycogen <-> branching glycogen  (cytosol)

281. glycogen synthase (UDPGlc) (rxn09398), EC 2.4.1.11
   UDP-glucose + glycogen(n-1) <-> UDP + Glycogen  (cytosol)

282. fatty-acid--CoA ligase (n-C26:0), peroxisomal (rxn09445), EC 6.2.1.3
   ATP + CoA + H+ + hexacosanoate -> PPi + AMP + Hexacosanoyl-CoA  (cytosol)

283. fatty-acid--CoA ligase (n-C24:0), peroxisomal (rxn09446), EC 6.2.1.3
   ATP + CoA + H+ + tetracosanoate -> PPi + AMP + Lignoceroyl-CoA  (cytosol)

284. fatty-acyl-ACP hydrolase (rxn09454), EC 3.1.2.14
   H2O + Octadecynoyl-ACP -> H+ + ACP + octadecynoate  (cytosol)

285. fatty-acid--CoA ligase (octadecynoate) (rxn09447), EC 6.2.1.3
   ATP + CoA + H+ + octadecynoate -> PPi + AMP + Octadecynoyl-CoA  (cytosol)

286. 3-hydroxyacyl-CoA dehydrogenase (3-oxohexacosyl-CoA), peroxisomal (rxn09461), EC 1.1.1.35
   NADH + H+ + 3-Oxohexacosyl-CoA -> NAD + (S)-3-Hydroxyhexacosyl-CoA  (cytosol)

287. 3-hydroxyacyl-CoA dehydratase (3-hydroxyhexacosyl-CoA), peroxisomal (rxn09473), EC 4.2.1.17
   H2O + trans-Hexacos-2-enoyl-CoA <-> (S)-3-Hydroxyhexacosyl-CoA  (cytosol)

288. 4-amino-5-hydroxymethyl-2-methylpyrimidine synthetase (rxn09633)
   AIR -> Phosphate + Glycolaldehyde + Toxopyrimidine  (cytosol)

289. cytosine 5-methyltransferase (rxn09888), EC 2.1.1.37
   S-Adenosyl-L-methionine + Cytosine -> S-Adenosyl-homocysteine + H+ + 5-Methylcytosine  (cytosol)

290. alpha-amylase (rxn09952), EC 3.2.1.1
   Starch <-> Dextrin  (cytosol)

291. fatty-acid--CoA ligase (Iso-C16:1) (rxn10019), EC 6.2.1.3
   ATP + CoA + Fatty acid (Iso-C16:1) -> PPi + AMP + Iso-C16:1 CoA  (cytosol)

292. fatty-acid--CoA ligase (anteiso-C17:1) (rxn10020), EC 6.2.1.3
   ATP + CoA + Fatty acid (Anteiso-C17:1) -> PPi + AMP + Anteiso-C17:1 CoA  (cytosol)

293. fatty-acid--CoA ligase (Iso-C17:1) (rxn10021), EC 6.2.1.3
   ATP + CoA + Fatty acid (Iso-C17:1) -> PPi + AMP + Iso-C17:1 CoA  (cytosol)

294. dCMP deaminase (CMP) (rxn10054), EC 3.5.4.12
   H2O + CMP + H+ -> NH3 + UMP  (cytosol)

295. NAD kinase (dTTP) (rxn10060), EC 2.7.1.23
   NAD + TTP -> NADP + dTDP  (cytosol)

296. CDP-glycerol:poly(glycerophosphate) glycerophosphotransferase (rxn10192), EC 2.7.8.12
   45 CDPglycerol + N-Acetyl-beta-D-mannosaminyl-1,4-N-acetyl-D- glucosaminyldiphosphoundecaprenol -> 45 CMP + Prenol-45n teichoic acid  (cytosol)

297. Poly(glycerol-phosphate) alpha-glucosyltransferase (rxn10193), EC 2.4.1.52
   45 UDP-glucose + Prenol-45n teichoic acid -> 45 UDP + Prenol-45n teichoic acid-glucose substituted  (cytosol)

298. Teichoic acid (unsubstituted) export (rxn10194), EC 3.6.3.40
   Prenol-45n teichoic acid + Peptidoglycan polymer (n-1 subunits) -> Undecaprenylphosphate + glycerol teichoic acid (n=45), linked, unsubstituted  (cytosol)

299. Teichoic acid (D-alanine substituted) export (rxn10196), EC 3.6.3.40
   Prenol-45n teichoic acid-alanine substituted + Peptidoglycan polymer (n-1 subunits) -> Undecaprenylphosphate + glycerol teichoic acid (n=45), linked, D-ala substituted  (cytosol)

300. isoheptadecanoyl-Diacylglycerol kinase (rxn10253), EC 2.7.1.107
   ATP + 1,2-Diisoheptadecanoyl-sn-glycerol -> ADP + 1,2-diisoheptadecanoyl-sn-glycerol 3-phosphate  (cytosol)

301. anteisoheptadecanoyl-Diacylglycerol kinase (rxn10254), EC 2.7.1.107
   ATP + 1,2-Dianteisoheptadecanoyl-sn-glycerol -> ADP + 1,2-dianteisoheptadecanoyl-sn-glycerol 3-phosphate  (cytosol)

302. isotetradecanoyl-Diacylglycerol kinase (rxn10255), EC 2.7.1.107
   ATP + 1,2-Diisotetradecanoyl-sn-glycerol -> ADP + 1,2-diisotetradecanoyl-sn-glycerol 3-phosphate  (cytosol)

303. isopentadecanoyl-Diacylglycerol kinase (rxn10256), EC 2.7.1.107
   ATP + 1,2-Diisopentadecanoyl-sn-glycerol -> ADP + 1,2-diisopentadecanoyl-sn-glycerol 3-phosphate  (cytosol)

304. anteisopentadecanoyl-Diacylglycerol kinase (rxn10257), EC 2.7.1.107
   ATP + 1,2-Dianteisopentadecanoyl-sn-glycerol -> ADP + 1,2-dianteisopentadecanoyl-sn-glycerol 3-phosphate  (cytosol)

305. isohexadecanoyl-Diacylglycerol kinase (rxn10258), EC 2.7.1.107
   ATP + 1,2-Diisohexadecanoyl-sn-glycerol -> ADP + 1,2-diisohexadecanoyl-sn-glycerol 3-phosphate  (cytosol)

306. palmitoyl-lipoteichoic acid synthesis (n=24), linked, unsubstituted (rxn10289), EC 2.7.8.12
   24 CDPglycerol + Diglucosyl-1,2 dipalmitoylglycerol -> 24 CMP + Palmitoyllipoteichoic acid (n=24), linked, unsubstituted  (cytosol)

307. palmitoyl-lipoteichoic acid synthesis (n=24), linked, glucose substituted (rxn10298), EC 2.4.1.52
   24 UDP-glucose + Palmitoyllipoteichoic acid (n=24), linked, unsubstituted -> 24 UDP + Palmitoyllipoteichoic acid (n=24), linked, glucose substituted  (cytosol)

308. myristoyl-lipoteichoic acid synthesis (n=24), linked, unsubstituted (rxn10290), EC 2.7.8.12
   24 CDPglycerol + Diglucosyl-1,2 dimyristoylglycerol -> 24 CMP + Myristoyllipoteichoic acid (n=24), linked, unsubstituted  (cytosol)

309. myristoyl-lipoteichoic acid synthesis (n=24), linked, glucose substituted (rxn10299), EC 2.4.1.52
   24 UDP-glucose + Myristoyllipoteichoic acid (n=24), linked, unsubstituted -> 24 UDP + Myristoyllipoteichoic acid (n=24), linked, glucose substituted  (cytosol)

310. stearoyl-lipoteichoic acid synthesis (n=24), linked, unsubstituted (rxn10291), EC 2.7.8.12
   24 CDPglycerol + Diglucosyl-1,2 distearoylglycerol -> 24 CMP + Stearoyllipoteichoic acid (n=24), linked, unsubstituted  (cytosol)

311. stearoyl-lipoteichoic acid synthesis (n=24), linked, glucose substituted (rxn10300), EC 2.4.1.52
   24 UDP-glucose + Stearoyllipoteichoic acid (n=24), linked, unsubstituted -> 24 UDP + Stearoyllipoteichoic acid (n=24), linked, glucose substituted  (cytosol)

312. isoheptadecanoyl-lipoteichoic acid synthesis (n=24), linked, unsubstituted (rxn10292), EC 2.7.8.12
   24 CDPglycerol + Diglucosyl-1,2 diisoheptadecanoylglycerol -> 24 CMP + Isoheptadecanoyllipoteichoic acid (n=24), linked, unsubstituted  (cytosol)

313. isoheptadecanoyl-lipoteichoic acid synthesis (n=24), linked, glucose substituted (rxn10301), EC 2.4.1.52
   24 UDP-glucose + Isoheptadecanoyllipoteichoic acid (n=24), linked, unsubstituted -> 24 UDP + Isoheptadecanoyllipoteichoic acid (n=24), linked, glucose substituted  (cytosol)

314. anteisoheptadecanoyl-lipoteichoic acid synthesis (n=24), linked, unsubstituted (rxn10293), EC 2.7.8.12
   24 CDPglycerol + Diglucosyl-1,2 dianteisoheptadecanoylglycerol -> 24 CMP + Anteisoheptadecanoyllipoteichoic acid (n=24), linked, unsubstituted  (cytosol)

315. anteisoheptadecanoyl-lipoteichoic acid synthesis (n=24), linked, glucose substituted (rxn10302), EC 2.4.1.52
   24 UDP-glucose + Anteisoheptadecanoyllipoteichoic acid (n=24), linked, unsubstituted -> 24 UDP + Anteisoheptadecanoyllipoteichoic acid (n=24), linked, glucose substituted  (cytosol)

316. isotetradecanoyl-lipoteichoic acid synthesis (n=24), linked, unsubstituted (rxn10294), EC 2.7.8.12
   24 CDPglycerol + Diglucosyl-1,2 diisotetradecanoylglycerol -> 24 CMP + Isotetradecanoyllipoteichoic acid (n=24), linked, unsubstituted  (cytosol)

317. isotetradecanoyl-lipoteichoic acid synthesis (n=24), linked, glucose substituted (rxn10303), EC 2.4.1.52
   24 UDP-glucose + Isotetradecanoyllipoteichoic acid (n=24), linked, unsubstituted -> 24 UDP + Isotetradecanoyllipoteichoic acid (n=24), linked, glucose substituted  (cytosol)

318. isopentadecanoyl-lipoteichoic acid synthesis (n=24), linked, unsubstituted (rxn10295), EC 2.7.8.12
   24 CDPglycerol + Diglucosyl-1,2 diisopentadecanoylglycerol -> 24 CMP + Isopentadecanoyllipoteichoic acid (n=24), linked, unsubstituted  (cytosol)

319. isopentadecanoyl-lipoteichoic acid synthesis (n=24), linked, glucose substituted (rxn10304), EC 2.4.1.52
   24 UDP-glucose + Isopentadecanoyllipoteichoic acid (n=24), linked, unsubstituted -> 24 UDP + Isopentadecanoyllipoteichoic acid (n=24), linked, glucose substituted  (cytosol)

320. anteisopentadecanoyl-lipoteichoic acid synthesis (n=24), linked, unsubstituted (rxn10296), EC 2.7.8.12
   24 CDPglycerol + Diglucosyl-1,2 dianteisopentadecanoylglycerol -> 24 CMP + Anteisopentadecanoyllipoteichoic acid (n=24), linked, unsubstituted  (cytosol)

321. anteisopentadecanoyl-lipoteichoic acid synthesis (n=24), linked, glucose substituted (rxn10305), EC 2.4.1.52
   24 UDP-glucose + Anteisopentadecanoyllipoteichoic acid (n=24), linked, unsubstituted -> 24 UDP + Anteisopentadecanoyllipoteichoic acid (n=24), linked, glucose substituted  (cytosol)

322. isohexadecanoyl-lipoteichoic acid synthesis (n=24), linked, unsubstituted (rxn10297), EC 2.7.8.12
   24 CDPglycerol + Diglucosyl-1,2 diisohexadecanoylglycerol -> 24 CMP + Isohexadecanoyllipoteichoic acid (n=24), linked, unsubstituted  (cytosol)

323. isohexadecanoyl-lipoteichoic acid synthesis (n=24), linked, glucose substituted (rxn10306), EC 2.4.1.52
   24 UDP-glucose + Isohexadecanoyllipoteichoic acid (n=24), linked, unsubstituted -> 24 UDP + Isohexadecanoyllipoteichoic acid (n=24), linked, glucose substituted  (cytosol)

324. fatty-acid--CoA ligase (Iso-C14:0) (rxn10404), EC 6.2.1.3
   ATP + CoA + H+ + fa1 -> PPi + AMP + Iso-C14:0 CoA  (cytosol)

325. fatty-acid--CoA ligase (anteiso-C15:0) (rxn10405), EC 6.2.1.3
   ATP + CoA + H+ + fa4 -> PPi + AMP + Anteiso-C15:0 CoA  (cytosol)

326. fatty-acid--CoA ligase (Iso-C15:0) (rxn10406), EC 6.2.1.3
   ATP + CoA + H+ + fa3 -> PPi + AMP + Iso-C15:0 CoA  (cytosol)

327. fatty-acid--CoA ligase (Iso-C16:0) (rxn10407), EC 6.2.1.3
   ATP + CoA + H+ + fa6 -> PPi + AMP + Iso-C16:0 CoA  (cytosol)

328. fatty-acid--CoA ligase (anteiso-C17:0) (rxn10408), EC 6.2.1.3
   ATP + CoA + H+ + fa12 -> PPi + AMP + Anteiso-C17:0 CoA  (cytosol)

329. fatty-acid--CoA ligase (Iso-C17:0) (rxn10409), EC 6.2.1.3
   ATP + CoA + H+ + fa11 -> PPi + AMP + Iso-C17:0 CoA  (cytosol)

330. S-Adenosyl-L-methionine:tRNA (uracil-5-)-methyltransferase (rxn11547), EC 2.1.1.35
   S-Adenosyl-L-methionine + tRNA uridine -> S-Adenosyl-homocysteine + H+ + tRNA containing thymine  (cytosol)

331. S-Adenosyl-L-methionine:tRNA (guanine-N1-)-methyltransferase (rxn11548), EC 2.1.1.31
   S-Adenosyl-L-methionine + tRNA guanine -> S-Adenosyl-homocysteine + H+ + tRNA containing N1-methylguanine  (cytosol)

332. S-Adenosyl-L-methionine:tRNA (guanine-N7-)-methyltransferase (rxn11550), EC 2.1.1.33
   S-Adenosyl-L-methionine + tRNA guanine -> S-Adenosyl-homocysteine + tRNA containing N7-methylguanine  (cytosol)

333. rxn11599, EC 3.5.2.6
   H2O + Penicillin G -> H+ + Benzylpenicilloic acid  (cytosol)

334. S-Adenosyl-L-methionine:tRNA (uracil-5-)-methyltransferase (rxn11951), EC 2.1.1.35
   S-Adenosyl-L-methionine + tRNA UpsiC -> S-Adenosyl-homocysteine + H+ + tRNA TpsiC  (cytosol)

335. ferrochelatase (rxn12218)
   Fe2+ + Protoporphyrin <-> Heme + 2 H+  (cytosol)

336. 3-Hydroxybutyryl-CoA-hydratase (rxn13420)
   H2O + Crotonyl-CoA <-> 3-Hydroxybutyryl-CoA  (cytosol)

337. 3-Hydroxybutyryl-CoA-reductase (rxn13421)
   NAD + 3-Hydroxybutyryl-CoA <-> NADH + H+ + Acetoacetyl-CoA  (cytosol)

338. proline oxidase (rxn13741), EC 1.5.1.2
   L-Proline + Ubiquinone-8 -> H+ + 1-Pyrroline-5-carboxylate + Ubiquinol-8  (cytosol)

339. Peptidoglycan subunit synthesis (rxn13936)
   2 Undecaprenyl-diphospho-N-acetylmuramoyl--N-acetylglucosamine-L-ala-D-glu-meso-2-6-diaminopimeloyl-D-ala-D-ala -> 2 H+ + 2 Bactoprenyl diphosphate + two linked disacharide pentapeptide murein units (uncrosslinked, middle of chain)  (cytosol)

340. [enzyme]-S-sulfanylcysteine:tRNA-uridine sulfurtransferase(ATP-hydrolysing) (rxn14132), EC 2.8.1.4
   ATP + tRNA uridine + C15812 <-> PPi + AMP + C15811 + tRNA containing s2U  (cytosol)

341. AMP,sulfite:(acceptor) oxidoreductase (rxn03371), EC 1.8.99.2
   AMP + Cytochrome c3+ + Selenite -> 2 H+ + Cytochrome c2+ + Adenylylselenate  (cytosol)

342. AMP,sulfite:(acceptor) oxidoreductase (rxn13994), EC 1.8.99.2
   2 Cytochrome c2+ + Adenylylselenate -> AMP + 2 Cytochrome c3+ + Selenite  (cytosol)

343. ATP:[protein]-L-tyrosine O-phosphotransferase (receptor-type) (rxn06181), EC 2.7.10.1, 2.7.10.2, 2.7.12.1, 2.7.12.2
   ATP + Protein tyrosine -> ADP + Protein tyrosine phosphate  (cytosol)

344. Protein-tyrosine-phosphate phosphohydrolase (rxn06182), EC 3.1.3.48
   H2O + Protein tyrosine phosphate -> Phosphate + H+ + Protein tyrosine  (cytosol)

345. L-Alanyl-tRNA:UDP-N-acetylmuramoyl-L-alanyl-D-glutamyl-L-lysyl-D- (rxn06836), EC 2.3.2.10
   Undecaprenyl-diphospho-N-acetylmuramoyl-(N-acetylglucosamine)-L-alanyl-D-glutaminyl-L-lysyl-D-alanyl-D-alanine + 5 Glycyl-tRNA(Gly) -> 5 H+ + Undecaprenyl-diphospho-N-acetylmuramoyl-(N-acetylglucosamine)-L- alanyl-D-glutaminyl-L-lysyl-(glycyl)5-D-alanyl-D-alanine + 5 tRNA(Gly)  (cytosol)

346. L-Alanyl-tRNA:UDP-N-acetylmuramoyl-L-alanyl-D-glutamyl-L-lysyl-D- (rxn06837), EC 2.3.2.10
   4 H+ + Undecaprenyl-diphospho-N-acetylmuramoyl-(N-acetylglucosamine)-L- alanyl-D-isoglutaminyl-L-lysyl-(glycyl)5-D-alanyl-D-alanine + 5 tRNA(Gly) -> Undecaprenyl-diphospho-N-acetylmuramoyl-(N-acetylglucosamine)-L-alanyl-D-isoglutaminyl-L-lysyl-D-alanyl-D-alanine + 5 Glycyl-tRNA(Gly)  (cytosol)

347. L-Alanyl-tRNA:UDP-N-acetylmuramoyl-L-alanyl-D-glutamyl-L-lysyl-D- (rxn06838), EC 2.3.2.10
   Undecaprenyl-diphospho-N-acetylmuramoyl-(N-acetylglucosamine)-L-alanyl-D-glutaminyl-meso-2,6-diaminopimeloyl-D-alanyl-D-alanine + 5 Glycyl-tRNA(Gly) -> 5 H+ + Undecaprenyl-diphospho-N-acetylmuramoyl-(N-acetylglucosamine)-L- alanyl-D-glutaminyl-meso-2,6-diaminopimeloyl-(glycyl)5-D-alanyl-D- alanine + 5 tRNA(Gly)  (cytosol)